Biosynthesis of unsaturated fatty acids - Plasmodium adleri
KEGG pathway plag01040
Organism: Plasmodium adleri (Eukaryotes > Protists > Alveolates > Apicomplexans)
Genes are placed on KEGG's reference pathway by orthology. The organism may not use every step.
Class: Metabolism > Lipid metabolism

[Reactions]
3-Oxostearoyl-CoA + NADPH + H+ => NADP+ + 3-Hydroxyoctadecanoyl-CoA. 3-Oxostearoyl-CoA + NADPH + H+ <=> 3-Hydroxyoctadecanoyl-CoA + NADP+ (R07759, EC 1.1.1.330). Catalysed by 17beta-estradiol 17-dehydrogenase / very-long-chain 3-oxoacyl-CoA reductase: PADL01_0420700 (39740294).
3-Hydroxyoctadecanoyl-CoA => (2E)-Octadecenoyl-CoA. 3-Hydroxyoctadecanoyl-CoA <=> (2E)-Octadecenoyl-CoA + H2O (R07760, EC 4.2.1.134). Catalysed by very-long-chain (3R)-3-hydroxyacyl-CoA dehydratase: PADL01_1330600 (39743552).
NADPH + H+ + (2E)-Octadecenoyl-CoA => Stearoyl-CoA. (2E)-Octadecenoyl-CoA + NADPH + H+ <=> Stearoyl-CoA + NADP+ (R07761, EC 1.3.1.93). Catalysed by very-long-chain enoyl-CoA reductase: PADL01_1134100 (39742586).
Stearoyl-CoA => Oleoyl-CoA. Stearoyl-CoA + 2 Ferrocytochrome b5 + Oxygen + 2 H+ <=> Oleoyl-CoA + 2 Ferricytochrome b5 + 2 H2O (R02222, EC 1.14.19.1). Catalysed by stearoyl-CoA desaturase (Delta-9 desaturase): PADL01_0510100 (39740416).
Palmitoyl-CoA => Palmitoleoyl-CoA. Palmitoyl-CoA + 2 Ferrocytochrome b5 + Oxygen + 2 H+ <=> Palmitoleoyl-CoA + 2 Ferricytochrome b5 + 2 H2O (R12173, EC 1.14.19.1). Catalysed by stearoyl-CoA desaturase (Delta-9 desaturase): PADL01_0510100.

[Other genes on the map]
PADL01_0604000 (39740675): elongation of very long chain fatty acids protein 4 [K10249; EC 2.3.1.199]

[Modules complete in this genome]
Fatty acid elongation in endoplasmic reticulum (M00415)
